One subsystem of EMBL GEMs Prevotella falsenii DSM 22864 JCM 15124, a genome-scale metabolic model of Prevotella falsenii DSM 22864 JCM 15124: 8 reactions and 8 genes.
The model file names no subsystems; reactions are grouped by the subsystem or pathway that their identifiers have in BiGG, VMH, KEGG or MetaCyc, so a group may be only a fragment of its pathway.

1. D-serine dehydrogenase
   Nicotinamide adenine dinucleotide phosphate + D-Serine ⇌ 2-Aminomalonate semialdehyde + H+ + Nicotinamide adenine dinucleotide phosphate - reduced  (cytosol)
   Genes: WP_024998593.1

2. L-serine dehydrogenase, EC 1.1.1.276
   Nicotinamide adenine dinucleotide phosphate + L-Serine ⇌ 2-Aminomalonate semialdehyde + H+ + Nicotinamide adenine dinucleotide phosphate - reduced  (cytosol)
   Genes: WP_024998593.1

3. Phosphoglycerate dehydrogenase, EC 1.1.1.95
   3-Phospho-D-glycerate + Nicotinamide adenine dinucleotide → 3-Phosphohydroxypyruvate + H+ + Nicotinamide adenine dinucleotide - reduced  (cytosol)
   Genes: WP_024998093.1

4. Phosphoserine transaminase, EC 2.6.1.52
   3-Phosphohydroxypyruvate + L-Glutamate → 2-Oxoglutarate + O-Phospho-L-serine  (cytosol)
   Genes: WP_024998094.1

5. Phosphoserine phosphatase (L-serine), EC 3.1.3.3
   H2O + O-Phospho-L-serine → Phosphate + L-Serine  (cytosol)
   Genes: WP_024998285.1

6. Glycine hydroxymethyltransferase, reversible, EC 2.1.2.1
   L-Serine + 5,6,7,8-Tetrahydrofolate ⇌ Glycine + H2O + 5,10-Methylenetetrahydrofolate  (cytosol)
   Genes: WP_024998595.1

7. Glycine C-acetyltransferase, EC 2.3.1.37
   Acetyl-CoA + Glycine ⇌ L-2-Amino-3-oxobutanoate + Coenzyme A  (cytosol)
   Genes: WP_024997784.1

8. L-serine deaminase, EC 4.3.1.19
   L-Serine → Ammonium + Pyruvate  (cytosol)
   Genes: WP_024997945.1 or WP_024999292.1

Genes: WP_024998593.1, WP_024998595.1, WP_024997784.1, WP_024998093.1, WP_024998094.1, WP_024998285.1, WP_024997945.1, WP_024999292.1

Subsystem: Glycine and Serine Metabolism